Organism: Sphingomonas psychrotolerans. Proteins placed by automatic annotation (unreviewed entries).

Sub-pathway: N(2)-acetyl-L-ornithine from L-glutamate
Step 1 of 4: amino-acid N-acetyltransferase (EC 2.3.1.1); glutamate N-acetyltransferase (EC 2.3.1.35). Genes: argJ (CVN68_06525, A0A2K8MCU1)
  L-glutamate + acetyl-CoA = N-acetyl-L-glutamate + CoA + H(+) [RHEA:24292]
  N(2)-acetyl-L-ornithine + L-glutamate = N-acetyl-L-glutamate + L-ornithine [RHEA:15349]
Step 2 of 4: acetylglutamate kinase (EC 2.7.2.8). Genes: argB (CVN68_15785, A0A2K8MH68)
  N-acetyl-L-glutamate + ATP = N-acetyl-L-glutamyl 5-phosphate + ADP [RHEA:14629]
Step 3 of 4: N-acetyl-gamma-glutamyl-phosphate reductase (EC 1.2.1.38). Genes: argC (CVN68_05560, A0A2K8MC88)
  N-acetyl-L-glutamate 5-semialdehyde + phosphate + NADP(+) = N-acetyl-L-glutamyl 5-phosphate + NADPH + H(+) [RHEA:21588]
Step 4 of 4: acetylornithine transaminase (EC 2.6.1.11). Genes: argD (CVN68_10275, A0A2K8MEI9)
  N(2)-acetyl-L-ornithine + 2-oxoglutarate = N-acetyl-L-glutamate 5-semialdehyde + L-glutamate [RHEA:18049]

Sub-pathway: carbamoyl phosphate from bicarbonate
Step 1 of 1: carbamoyl-phosphate synthase (glutamine-hydrolyzing) (EC 6.3.5.5). Genes: carA (CVN68_05270, A0A2K8MC50)
  hydrogencarbonate + L-glutamine + 2 ATP + H2O = carbamoyl phosphate + L-glutamate + 2 ADP + phosphate + 2 H(+) [RHEA:18633]
  L-glutamine + H2O = L-glutamate + NH4(+) [RHEA:15889]
Step 1 of 1: carbamoyl-phosphate synthase (glutamine-hydrolyzing) (EC 6.3.5.5); carbamoyl-phosphate synthase (ammonia) (EC 6.3.4.16). Genes: carB (CVN68_05260, A0A2K8MC82)
  hydrogencarbonate + L-glutamine + 2 ATP + H2O = carbamoyl phosphate + L-glutamate + 2 ADP + phosphate + 2 H(+) [RHEA:18633]
  hydrogencarbonate + NH4(+) + 2 ATP = carbamoyl phosphate + 2 ADP + phosphate + 2 H(+) [RHEA:18029]

Sub-pathway: L-arginine from L-ornithine and carbamoyl phosphate
Step 2 of 3: argininosuccinate synthase (EC 6.3.4.5). Genes: argG (CVN68_19375, A0A2K8MQV5)
  L-citrulline + L-aspartate + ATP = 2-(N(omega)-L-arginino)succinate + AMP + diphosphate + H(+) [RHEA:10932]
Step 3 of 3: argininosuccinate lyase (EC 4.3.2.1). Genes: argH (CVN68_13905, A0A2K8ML67)
  2-(N(omega)-L-arginino)succinate = fumarate + L-arginine [RHEA:24020]

Pathway: L-arginine biosynthesis (amino-acid biosynthesis) in Sphingomonas psychrotolerans.
